Protoporphyrin-IX biosynthesis in Desulfofundulus thermosubterraneus DSM 16057

Class: Porphyrin-containing compound metabolism. Proteins placed by automatic annotation (unreviewed entries).

Sub-pathway: 5-aminolevulinate from L-glutamyl-tRNA(Glu)
Step 1 of 2: glutamyl-tRNA reductase (EC 1.2.1.70). Genes: hemA (SAMN02745219_03066, A0A1M6L6Y1)
  (S)-4-amino-5-oxopentanoate + tRNA(Glu) + NADP(+) = L-glutamyl-tRNA(Glu) + NADPH + H(+) [RHEA:12344]
Step 2 of 2: glutamate-1-semialdehyde 2,1-aminomutase (EC 5.4.3.8). Genes: hemL (SAMN02745219_03074, A0A1M6L7K0)
  (S)-4-amino-5-oxopentanoate = 5-aminolevulinate [RHEA:14265]

Sub-pathway: coproporphyrinogen-III from 5-aminolevulinate
Step 1 of 4: porphobilinogen synthase (EC 4.2.1.24). Genes: SAMN02745219_03070 (A0A1M6L797)
  2 5-aminolevulinate = porphobilinogen + 2 H2O + H(+) [RHEA:24064]
